N-acetylneuraminate degradation in Alistipes shahii WAL 8301

Class: Amino-sugar metabolism. Proteins placed by automatic annotation (unreviewed entries).

Sub-pathway: D-fructose 6-phosphate from N-acetylneuraminate
Step 5 of 5: glucosamine-6-phosphate deaminase (EC 3.5.99.6). Genes: nagB (AL1_08120, D4IKA7)
  alpha-D-glucosamine 6-phosphate + H2O = beta-D-fructose 6-phosphate + NH4(+) [RHEA:12172]
